EMBL GEMs Sphingomonas haloaromaticamans P3, a genome-scale metabolic model of Sphingomonas haloaromaticamans P3: subsystems with one or two reactions
The model file names no subsystems; reactions are grouped by the subsystem or pathway that their identifiers have in BiGG, VMH, KEGG or MetaCyc, so a group may be only a fragment of its pathway.

Benzoate degradation
- Coenzyme A + 3-Oxoadipyl-CoA → Acetyl-CoA + Succinyl-CoA in the cytosol. 3-oxoadipyl-CoA thiolase (EC 2.3.1.174), encoded by WP_015457706.1 or WP_015459918.1 or WP_022676054.1 or WP_070932992.1.

Urea cycle and metabolism of amino groups
- 4-Aminobutanal + H2O + Nicotinamide adenine dinucleotide phosphate → 4-Aminobutanoate + 2 H+ + Nicotinamide adenine dinucleotide phosphate - reduced in the cytosol. 4-Aminobutyraldehyde:NAD+ oxidoreductase (EC 1.2.1.3), encoded by WP_015449264.1.

Vitamins & Cofactor Biosynthesis
- Acyl carrier protein + H2O → Apoprotein + H+ + Pantetheine 4'-phosphate in the cytosol. [acyl-carrier-protein] phosphodiesterase (EC 3.1.4.14), encoded by WP_070932741.1.

Propanoate metabolism
- ATP + Coenzyme A + Propionate (n-C3:0) → AMP + Propanoyl-CoA + Diphosphate in the cytosol. Acetyl-CoA synthase (propionate) (EC 6.2.1.17), encoded by WP_070936397.1.
- Coenzyme A + Nicotinamide adenine dinucleotide + (S)-Methylmalonate semialdehyde → CO2 + Nicotinamide adenine dinucleotide - reduced + Propanoyl-CoA in the cytosol. (S)-Methylmalonate semialdehyde:NAD+ oxidoreductase (CoA-propanoylating) (EC 1.2.1.27), no gene assigned.

Pyruvate Met
- Acetyl phosphate + H2O → Acetate + H+ + Phosphate in the cytosol. Acylphosphatase (2) (EC 3.6.1.7), encoded by WP_084653267.1.

Nucleotides
- DAMP + DATP ⇌ 2 DADP in the cytosol. Adenylate kinase (d form), encoded by WP_070934947.1.

Coenzymes and prosthetic groups
- 5-amino-1-(5-phospho-D-ribosyl)imidazole + H2O → 4-Amino-5-hydroxymethyl-2-methylpyrimidine + Glycolaldehyde + 0.5 O2 + Phosphate in the cytosol. 4 amino 5 hydroxymethyl 2 methylpyrimidine synthetase, encoded by WP_070934905.1.

Purine metabolism (De novo)
- 5-amino-1-(5-phospho-D-ribosyl)imidazole + ATP + CO2 + H2O → 5-amino-1-(5-phospho-D-ribosyl)imidazole-4-carboxylate + ADP + 2 H+ + Phosphate in the cytosol. Phosphoribosylaminoimidazole carboxylase  ATP dependent, encoded by WP_015458725.1 and WP_070931577.1.

IMP Biosynthesis
- 5-amino-1-(5-phospho-D-ribosyl)imidazole + CO2 ⇌ 5-amino-1-(5-phospho-D-ribosyl)imidazole-4-carboxylate + H+ in the cytosol. Phosphoribosylaminoimidazole carboxylase (EC 4.1.1.21), encoded by WP_015458725.1 and WP_070931577.1.

Amino Acid Metabolism
- L-Alanine + H2O + Nicotinamide adenine dinucleotide → H+ + Nicotinamide adenine dinucleotide - reduced + Ammonium + Pyruvate in the cytosol. L-alanine dehydrogenase (EC 1.4.1.1), encoded by WP_070933915.1.
- N2-Acetyl-L-ornithine + L-Glutamate ⇌ N-Acetyl-L-glutamate + Ornithine in the cytosol. Ornithine transacetylase (EC 2.3.1.35), encoded by WP_070934317.1 or WP_070935585.1.

Glycerolipid metabolism
- D-Glyceraldehyde + H+ + Nicotinamide adenine dinucleotide phosphate - reduced → Glycerol + Nicotinamide adenine dinucleotide phosphate in the cytosol. Alcohol dehydrogenase  glycerol  NADP (EC 1.1.1.72), encoded by WP_070934131.1 or WP_070934791.1.
- D-Glyceraldehyde + H2O + Nicotinamide adenine dinucleotide → (R)-Glycerate + 2 H+ + Nicotinamide adenine dinucleotide - reduced in the cytosol. D-Glyceraldehyde dehydrogenase (EC 1.2.1.3), encoded by WP_015449264.1 or WP_070935490.1 or WP_070935591.1.

Redox Metabolism
- Formaldehyde + H2O + Nicotinamide adenine dinucleotide → Formate + 2 H+ + Nicotinamide adenine dinucleotide - reduced in the cytosol. Aldehyde dehydrogenase  formaldehyde  NAD (EC 1.2.1.46), encoded by WP_070931819.1 or WP_070933955.1 or WP_070934778.1 or WP_070935490.1 or WP_070935591.1.
- Formyl-CoA + H2O → Coenzyme A + Formate + H+ in the cytosol. Formyl coa hydrolase (EC 3.1.2.10), no gene assigned.

ATP-driven transport
- ATP [cytosol] + H2O [cytosol] + L-Asparagine [extracellular space] → ADP [cytosol] + L-Asparagine [cytosol] + H+ [cytosol] + Phosphate [cytosol]. L-asparagine transport via ABC system, no gene assigned.

Alternate Carbon and Nitrogen source, Amines and Polyamines Metabolism
- Betaine aldehyde + H2O + Nicotinamide adenine dinucleotide phosphate → Glycine betaine + 2 H+ + Nicotinamide adenine dinucleotide phosphate - reduced in the cytosol. Betaine-aldehyde dehydrogenase (EC 1.2.1.8), no gene assigned.
- H2O + Choline sulfate → Choline + H+ + Sulfate in the cytosol. CHOLINE-SULFATASE-RXN (EC 3.1.6.6), encoded by WP_070934509.1.

Starch and sucrose metabolism
- H2O + Cellobiose → 2 D-Glucose in the cytosol. Beta-glucosidase (EC 3.2.1.74), encoded by WP_070932111.1 or WP_070933534.1.

Butanoate metabolism
- Nicotinamide adenine dinucleotide + R R 2 3 Butanediol ⇌ H+ + Nicotinamide adenine dinucleotide - reduced + R Acetoin in the cytosol. R R  butanediol dehydrogenase (EC 1.1.1.4), encoded by WP_070935224.1.
- CO2 + H2O ⇌ H+ + Bicarbonate in the cytosol. HCO3 equilibration reaction (EC 4.2.1.1), encoded by WP_015457630.1 or WP_070933947.1 (can also be spontaneous).

Glycerolipid Synthesis
- H2O + CDP-Diacylglycerol Hp specific → CMP + 2 H+ + Phosphatidic acid Hp specific in the cytosol. CDAPPA HP (EC 3.6.1.26), no gene assigned.
- CTP + H+ + Phosphatidic acid Hp specific ⇌ Diphosphate + CDP-Diacylglycerol Hp specific in the cytosol. DASYN HP (EC 2.7.7.41), encoded by WP_070934353.1.

Cellulose Metabolism
- 2 H2O + Cellulose (n=6 repeating units) → 3 Cellobiose in the cytosol. Celluase, no gene assigned.

Purine metabolism
- ATP + Deoxyadenosine → ADP + DAMP + H+ in the cytosol. Deoxyadenosine kinase (EC 2.7.1.76), no gene assigned.

Folate biosynthesis
- Dihydroneopterin → Glycolaldehyde + 2 Amino 4 hydroxy 6 hydroxymethyl 7 8 dihydropteridine in the cytosol. Dihydroneopterin aldolase, no gene assigned.
- 4-Aminobenzoate + 2 Amino 4 hydroxy 6 hydroxymethyl 7 8 dihydropteridine → Dihydropteroate + H2O in the cytosol. Dihydropteroate synthase, encoded by WP_070934253.1.

Riboflavin metabolism
- GTP + 3 H2O → Formate + 2 H+ + Diphosphate + 2 5 Diamino 6 hydroxy 4 5 phosphoribosylamino pyrimidine in the cytosol. GTP cyclohydrolase II, encoded by WP_070931794.1 or WP_070935213.1.
- H+ + H2O + 2 5 Diamino 6 hydroxy 4 5 phosphoribosylamino pyrimidine → 5-Amino-6-(5'-phosphoribosylamino)uracil + Ammonium in the cytosol. Diaminohydroxyphosphoribosylaminopyrimidine deaminase, encoded by WP_070931881.1.

Methane metabolism
- Formate + Nicotinamide adenine dinucleotide → CO2 + Nicotinamide adenine dinucleotide - reduced in the cytosol. Formate dehydrogenase (EC 1.2.1.2), encoded by WP_070934072.1.

Respiratory chain
- Nicotinamide adenine dinucleotide phosphate + Reduced ferredoxin ⇌ H+ + Nicotinamide adenine dinucleotide phosphate - reduced + Oxidized ferredoxin in the cytosol. FRDO (EC 1.18.1.2), encoded by WP_070933546.1 and WP_070935609.1.

Membrane Metabolism
- 5 L Glutamyl L alanine → L-Alanine + 5-Oxoproline in the cytosol. GGLUCT2, no gene assigned.

Glucan Metabolism
- 3 H2O + Beta-1,3/1,4-glucan (Barley, n=4, Glc beta1->3,4 Glc) → 4 D-Glucose in the cytosol. Glucan hydrolysis by beta-1,4- and beta-1,3 glucosidase, encoded by WP_070932111.1 or WP_070933534.1.
- 5 H2O + Beta-1,3/1,4-glucan (Barley, n=6, Glc beta1->3,4 Glc) → 6 D-Glucose in the cytosol. Glucan hydrolysis by beta-1,4- and beta-1,3 glucosidase, encoded by WP_070932111.1 or WP_070933534.1.

Glyoxylate and dicarboxylate metabolism
- Glycolate + O2 → Glyoxylate + Hydrogen peroxide in the cytosol. Glycolate oxidase (EC 1.1.3.15), encoded by WP_070933847.1.
- Glyoxylate + H2O + Nicotinamide adenine dinucleotide → 2 H+ + Nicotinamide adenine dinucleotide - reduced + Oxalate in the cytosol. Glyoxylate oxidase, encoded by WP_015449264.1 or WP_070935490.1 or WP_070935591.1.

Glyoxylate Metabolism
- ATP + (R)-Glycerate → 3-Phospho-D-glycerate + ADP + H+ in the cytosol. Glycerate kinase (EC 2.7.1.31), no gene assigned.
- ATP + Coenzyme A + Oxalate → AMP + Oxalyl-CoA + Diphosphate in the cytosol. OXACOAL (EC 6.2.1.8), no gene assigned.

Calvin cycle/Pentose phosphate pathway
- (R)-S-Lactoylglutathione ⇌ Reduced glutathione + Methylglyoxal in the cytosol. Glyoxalase I; Ni-dependent (EC 4.4.1.5), encoded by WP_070931920.1.

Glutathione metabolism
- 2 Reduced glutathione + Hydrogen peroxide → Oxidized glutathione + 2 H2O in the cytosol. Glutathione peridoxase (EC 1.11.1.9), encoded by WP_015457189.1 or WP_070932830.1 or WP_070933675.1.
- ATP + 2 H2O + 5-Oxoproline → ADP + L-Glutamate + H+ + Phosphate in the cytosol. 5-Oxoproline amidohydrolase (ATP-hydrolysing) (ir) (EC 3.5.2.9), no gene assigned.

Energy Metabolism
- 2 H2 + Nicotinamide adenine dinucleotide phosphate + Ferredoxin (oxidized form 4:2) ⇌ 3 H+ + Nicotinamide adenine dinucleotide phosphate - reduced + Ferredoxin (reduced form 4:2) in the cytosol. Ferredoxin NADPH linked hydrogenase, no gene assigned.
- Flavin adenine dinucleotide reduced + Ubiquinone → Flavin adenine dinucleotide oxidized + Ubiquinol in the cytosol. Succinate dehydrogenase cytochrome b, encoded by WP_015460325.1.

Channel-type facilitator
- Potassium [cytosol] + H+ [extracellular space] → H+ [cytosol] + Potassium [extracellular space]. Potassium transport out via proton antiport, encoded by WP_070934702.1 or WP_070934704.1 or WP_070934706.1 or WP_070934707.1.
- Nitrite [cytosol] → Nitrite [extracellular space]. Nitrite transport, extracellular, no gene assigned.

Laminarine Metabolism
- H2O + Laminaribiose → 2 D-Glucose in the cytosol. Laminaribiase, encoded by WP_070932111.1 or WP_070933534.1.

Photosynthesis
- H+ + Nicotinamide adenine dinucleotide phosphate - reduced + 0.5 O2 → H2O + Nicotinamide adenine dinucleotide phosphate in the cytosol. Mehler reaction (EC 1.6.3.2), encoded by WP_070931790.1.

Inositol phosphate metabolism
- D-Glucose 6-phosphate → 1D-myo-Inositol 1-phosphate in the cytosol. Myo Inositol 1 phosphate synthase (EC 5.5.1.4), no gene assigned.

1 2 Propanediol Catabolism
- Coenzyme A + Nicotinamide adenine dinucleotide + Propanal ⇌ H+ + Nicotinamide adenine dinucleotide - reduced + Propanoyl-CoA in the cytosol. Methylmalonate-semialdehyde dehydrogenase (propanol) (EC 1.2.1.87), encoded by WP_015459256.1.

Inositol Metabolism
- Coenzyme A + Malonate semialdehyde + Nicotinamide adenine dinucleotide → Acetyl-CoA + CO2 + Nicotinamide adenine dinucleotide - reduced in the cytosol. Methylmalonate-semialdehyde dehydrogenase (malonic semialdehyde) (EC 1.2.1.27), encoded by WP_015459256.1.

NAD Metabolism
- ATP + Deamino-NAD+ + L-Glutamine + H2O → AMP + L-Glutamate + H+ + Nicotinamide adenine dinucleotide + Diphosphate in the cytosol. Nicotinate-mononucleotide adenylyltransferase (EC 6.3.5.1), encoded by WP_070935211.1.
- H2O + NMN → Phosphate + N Ribosylnicotinamide C11H15N2O5 in the cytosol. Nicotinamide ribonucleotide phosphohydrolase (EC 3.1.3.5), no gene assigned.

Nicotinate and nicotinamide metabolism
- H+ + Nicotinate + 5-Phospho-alpha-D-ribose 1-diphosphate → Nicotinate D-ribonucleotide + Diphosphate in the cytosol. NAPRTase (EC 2.4.2.11), encoded by WP_070934132.1.

Other
- H+ + Ammonia ⇌ Ammonium in the cytosol. Ammomnium proton dissociation, spontaneous (no gene).

Biomass and maintenance functions
- ATP + H2O → ADP + H+ + Phosphate in the cytosol. Nucleoside-triphosphatase (ATP) (EC 3.6.4.9), encoded by WP_015457240.1 or WP_015459627.1.
- ATP + H2O → ADP + H+ + Phosphate in the cytosol. ATP maintenance requirement (EC 3.6.1.15, 3.6.1.3, 3.6.1.5), spontaneous (no gene).

Nitrite metabolism
- Nitrate + Reduced thioredoxin → H2O + Nitrite + Oxidized thioredoxin in the cytosol. NTRARz, encoded by WP_015457059.1.

Photorespiration/Glyoxylate Degredation
- H+ + Oxalate → CO2 + Formate in the cytosol. Oxalate decarboxylase (EC 4.1.1.2), encoded by WP_070935539.1.

Aromatic Acid Breakdown
- Phenylacetic acid [extracellular space] ⇌ Phenylacetic acid [periplasm]. Phenylacetic acid transport via outer membrane porin, encoded by WP_070934120.1.

Gluconeogenesis
- H+ + Pyruvate + Lipoamide → CO2 + S-Acetyldihydrolipoamide in the cytosol. Pyruvate dehydrogenase (lipoamide) (EC 1.2.4.1), encoded by WP_070934960.1.
- Coenzyme A + S-Acetyldihydrolipoamide ⇌ Acetyl-CoA + Dihydrolipoamide in the cytosol. Pyruvate dehydrogenase (dihydrolipoamide) reversible (EC 2.3.1.12), no gene assigned.

Respiration
- ATP + Diphosphate → ADP + Inorganic triphosphate in the cytosol. Polyphosphate kinase, encoded by WP_015460286.1.
- ATP + Phosphate → ADP + Diphosphate in the cytosol. Polyphosphate kinase, encoded by WP_015460286.1.

Vitamin B6 metabolism
- O2 + Pyridoxine → Hydrogen peroxide + Pyridoxal in the cytosol. Pyridoxine oxidase (EC 1.4.3.5), encoded by WP_041865464.1.

Pyridoxine Metabolism
- 2 Hydrogen peroxide + Pyridoxamine → 2 H2O + Ammonium + 0.5 O2 + Pyridoxal in the cytosol. Pyridoxal oxidase (EC 1.4.3.5), encoded by WP_041865464.1.

Pentose and glucuronate interconversions
- H+ [extracellular space] + Ribitol [extracellular space] → H+ [cytosol] + Ribitol [cytosol]. Ribitol transport in via proton symporter, no gene assigned.
- Nicotinamide adenine dinucleotide + Ribitol ⇌ H+ + Nicotinamide adenine dinucleotide - reduced + D-Ribulose in the cytosol. Ribitol dehydrogenase (EC 1.1.1.56), encoded by WP_070932158.1.

Secondary transporters
- H+ [extracellular space] + D-Sorbitol [extracellular space] → H+ [cytosol] + D-Sorbitol [cytosol]. D sorbitol transport in via proton symport, encoded by WP_015459892.1.

Cofactor Metabolism
- Fe2+ + Sirohydrochlorin 2 → 2 H+ + Siroheme in the cytosol. SHCHF2, encoded by WP_070934165.1.

Oxidoreduction of electron transfer metabolites
- H+ + Nicotinamide adenine dinucleotide phosphate - reduced + Succinyl-CoA ⇌ Coenzyme A + Nicotinamide adenine dinucleotide phosphate + Succinic semialdehyde in the cytosol. Succinyl-coA reductase (NADPH) (EC 1.2.1.76), encoded by WP_070935490.1.

Sulfur Cysteine and methionine metabolism
- 8 H+ + Sulfite + 6 Reduced ferredoxin → 3 H2O + Hydrogen sulfide + 6 Oxidized ferredoxin in the cytosol. Ferredoxin-sulfite reductase (EC 1.8.7.1), no gene assigned.

Cofactor and Prosthetic Group Metabolism
- Hydrogen peroxide + Reduced thioredoxin → 2 H2O + Oxidized thioredoxin in the cytosol. Hydrogen peroxide reductase (thioredoxin) (EC 1.11.1.16), encoded by WP_015457189.1 or (WP_015457642.1 and WP_070934526.1) or (WP_070934526.1 and WP_070934737.1).

Tryptophan metabolism
- 2-Oxoglutarate + L-Tryptophan ⇌ L-Glutamate + Indolepyruvate in the cytosol. Tryptophan transaminase (EC 2.6.1.27), encoded by WP_070932551.1.

Aminosugar metabolism
- H2O + UDP-N-acetyl-D-glucosamine → N-Acetyl-D-mannosamine + H+ + UDP in the cytosol. UDP-N-acetyl-D-glucosamine 2-epimerase (Hydrolysis) (EC 5.1.3.7), encoded by WP_084653514.1.

UREA CYCLE
- 2 H+ + H2O + Urea → CO2 + 2 Ammonium in the cytosol. Urease (EC 3.5.1.5), encoded by (WP_015458205.1 and WP_070934814.1 and WP_070934815.1) or (WP_015458205.1 and WP_015458209.1 and WP_070934813.1 and WP_070934814.1 and WP_070934815.1 and WP_070934816.1 and WP_070934817.1).